MapMan bin: RNA processing > messenger ribonucleoparticle (mRNP) export > TREX/THO mRNP trafficking complex > THO subcomplex > component THOC5
Species: Zostera marina
Database: MapMan bin assignment (PLAZA 5.0)
Identifier: 16.10.1.1.4
Parent bin: RNA processing > messenger ribonucleoparticle (mRNP) export > TREX/THO mRNP trafficking complex > THO subcomplex

Genes assigned to this bin (1):
- Zosma06g04800
